Organism: Brassica napus
Source: MapMan bin assignment (PLAZA 5.0)

Genes assigned to this bin (4):
C06p26390, C08p34720, A09p52040, A07p24810

MapMan bin: Multi-process regulation > phosphatidylinositol and inositol phosphate system > degradation > SAC phosphoinositide phosphatase activities > SAC-group-III phosphoinositide phosphatase
Identifier: 27.5.2.7.3
Parent bin: Multi-process regulation > phosphatidylinositol and inositol phosphate system > degradation > SAC phosphoinositide phosphatase activities
